MapMan bin: Cell cycle organisation > organellar DNA replication > single-stranded DNA (ssDNA) maintenance > ssDNA-binding protein (SSB)
Species: Beta vulgaris
Database: MapMan bin assignment (PLAZA 5.0)
Identifier: 13.5.5.1
Parent bin: Cell cycle organisation > organellar DNA replication > single-stranded DNA (ssDNA) maintenance

Genes assigned to this bin (2):
- EL10Ac4g09868
- EL10Ac5g11239
